# RNA biosynthesis > RNA polymerase III-dependent transcription > TFIIIc transcription factor complex > component TFC1/Tau95

Organism: Lotus japonicus
Source: MapMan bin assignment (MapMan store resource 543)

Genes assigned to this bin (2):
- lotjagi2g1v0357200
- lotjagi2g1v0088000

Identifier: 15.4.4.1
Parent bin: RNA biosynthesis > RNA polymerase III-dependent transcription > TFIIIc transcription factor complex
